Drug metabolism - other enzymes in Pseudactinobacillus ducreyi
Subsystem of 730.57 (emmamglass/PATHGENN), a genome-scale metabolic model of Pseudactinobacillus ducreyi. It holds 9 reactions and 7 genes.
The model file names no subsystems; reactions are grouped by the subsystem or pathway that their identifiers have in BiGG, VMH, KEGG or MetaCyc, so a group may be only a fragment of its pathway.
Identifiers like mht:D648_25300 are KEGG genes, often of other species, which seem to stand in for this genome's matching genes.

1. 5-fluorouridine:phosphate alpha-D-ribosyltransferase (rxn11757_c), EC 2.4.2.3
   Ribose 1-phosphate + 5-FU -> 5-Fluorouridine + Phosphate  (cytosol)
   Genes: mht:D648_25300

2. ATP:5-fluorouridine 5'-phosphotransferase (rxn11760_c), EC 2.7.1.48
   ATP + 5-Fluorouridine <-> 5-Fluorouridine monophosphate + ADP + H+  (cytosol)
   Genes: hdu:HD_1660

3. ATP:5-fluorodeoxyuridine 5'-phosphotransferase (rxn11761_c), EC 2.7.1.21
   Floxuridine + ATP <-> 5-Fluorodeoxyuridine monophosphate + ADP + H+  (cytosol)
   Genes: hdu:HD_1473

4. 6-Methylthiopurine 5'-Monophosphate Ribonucleotide:Diphosphate Phospho-D-Ribosyltransferase (rxn11766_c), EC 2.4.2.8
   6-Methylmercaptopurine + PRPP <-> 6-Methylthioinosine-5'-monophosphate + PPi + H+  (cytosol)
   Genes: hdu:HD_1399

5. 6-Thioinosine 5'-Monophosphate:Diphosphate Phospho-D-Ribosyltransferase (rxn11765_c), EC 2.4.2.8
   Mercaptopurine + PRPP <-> 6-Thioinosine 5'-monophosphate + PPi + H+  (cytosol)
   Genes: hdu:HD_1399

6. 6-thioinosine 5'-monophosphate:NAD+ oxidoreductase (rxn11768_c), EC 1.1.1.205
   6-Thioinosine 5'-monophosphate + H2O + NAD <-> 6-Thioxanthine 5'-monophosphate + NADH + H+  (cytosol)
   Genes: hdu:HD_1503

7. 6-Thioxanthine 5'-Monophosphate:L-Glutamine Amido-Ligase (Amp-Forming) (rxn11772_c), EC 6.3.5.2
   H2O + ATP + L-Glutamine + 6-Thioxanthine 5'-monophosphate <-> 6-Thioguanosine monophosphate + PPi + AMP + L-Glutamate + 3 H+  (cytosol)
   Genes: hdu:HD_1504

8. 6-Thioguanosine Monophosphate:Diphosphate Phospho-D-Ribosyltransferase (rxn11773_c), EC 2.4.2.8
   Thioguanine + PRPP <-> 6-Thioguanosine monophosphate + PPi + H+  (cytosol)
   Genes: hdu:HD_1399

9. 5'-deoxy-5-fluorocytidine aminohydrolase (rxn11749_c), EC 3.5.4.5
   5'-Deoxy-5-fluorocytidine + H2O + H+ <-> Doxifluridine + NH3  (cytosol)
   Genes: hdu:HD_0979

Genes: mht:D648_25300, hdu:HD_1473, hdu:HD_1660, hdu:HD_1503, hdu:HD_1399, hdu:HD_0979, hdu:HD_1504